UMP biosynthesis via de novo pathway in Halorubrum vacuolatum

Class: Pyrimidine metabolism. Proteins placed by automatic annotation (unreviewed entries).

Sub-pathway: (S)-dihydroorotate from bicarbonate
Step 1 of 3: carbamoyl-phosphate synthase (glutamine-hydrolyzing) (EC 6.3.5.5); glutaminase (EC 3.5.1.2). Genes: carA (SAMN06264855_10467, A0A238VV28)
  hydrogencarbonate + L-glutamine + 2 ATP + H2O = carbamoyl phosphate + L-glutamate + 2 ADP + phosphate + 2 H(+) [RHEA:18633]
  L-glutamine + H2O = L-glutamate + NH4(+) [RHEA:15889]
Step 1 of 3: carbamoyl-phosphate synthase (glutamine-hydrolyzing) (EC 6.3.5.5); carbamoyl-phosphate synthase (ammonia) (EC 6.3.4.16). Genes: carB (SAMN06264855_10251, A0A238V7C6)
  hydrogencarbonate + L-glutamine + 2 ATP + H2O = carbamoyl phosphate + L-glutamate + 2 ADP + phosphate + 2 H(+) [RHEA:18633]
  hydrogencarbonate + NH4(+) + 2 ATP = carbamoyl phosphate + 2 ADP + phosphate + 2 H(+) [RHEA:18029]
Step 2 of 3: aspartate carbamoyltransferase (EC 2.1.3.2). Genes: pyrB (SAMN06264855_11151, A0A238WXX8)
  carbamoyl phosphate + L-aspartate = N-carbamoyl-L-aspartate + phosphate + H(+) [RHEA:20013]
Step 3 of 3: dihydroorotase (EC 3.5.2.3). Genes: pyrC (SAMN06264855_12035, A0A238XPL1)
  (S)-dihydroorotate + H2O = N-carbamoyl-L-aspartate + H(+) [RHEA:24296]

Sub-pathway: orotate from (S)-dihydroorotate (quinone route)
Step 1 of 1: dihydroorotate dehydrogenase (quinone) (EC 1.3.5.2). Genes: pyrD (SAMN06264855_1183, A0A238XJS2)
  (S)-dihydroorotate + a quinone = orotate + a quinol [RHEA:30187]

Sub-pathway: UMP from orotate
Step 1 of 2: orotate phosphoribosyltransferase (EC 2.4.2.10). Genes: pyrE (SAMN06264855_10861, A0A238WLP7)
  orotidine 5'-phosphate + diphosphate = orotate + 5-phospho-alpha-D-ribose 1-diphosphate [RHEA:10380]
Step 2 of 2: orotidine-5'-phosphate decarboxylase (EC 4.1.1.23). Genes: pyrF (SAMN06264855_10250, A0A238V8G3)
  orotidine 5'-phosphate + H(+) = UMP + CO2 [RHEA:11596]
